Pathway: Starch and sucrose metabolism - Listeria monocytogenes L312 (serotype 4b)
KEGG pathway lmol00500
Organism: Listeria monocytogenes L312 (serotype 4b) (Prokaryotes > Bacteria > Bacilli > Listeria)
Derived from the reference map by orthology, which does not show that the pathway is active here.
Class: Metabolism > Carbohydrate metabolism

Reactions:
  D-Glucose 1-phosphate => UDP-glucose. UTP + D-Glucose 1-phosphate <=> Diphosphate + UDP-glucose (R00289, EC 2.7.7.9). Catalysed by UTP--glucose-1-phosphate uridylyltransferase: galU (LMOL312_1079).
  D-Glucose 1-phosphate <=> D-Glucose 6-phosphate (R08639, EC 5.4.2.2). Catalysed by phosphoglucomutase: LMOL312_2435.
  D-Glucose => D-Glucose 6-phosphate. ATP + D-Glucose <=> ADP + D-Glucose 6-phosphate (R00299, EC 2.7.1.2). Catalysed by glucokinase: glcK (LMOL312_1335).
  beta-D-Glucose 1-phosphate <=> D-Glucose 6-phosphate (R11310, EC 5.4.2.6). Catalysed by beta-phosphoglucomutase: LMOL312_2796.
  D-Glucose 6-phosphate <=> D-Fructose 6-phosphate (R00771, EC 5.3.1.9). Catalysed by glucose-6-phosphate isomerase: pgi (LMOL312_2328).
  alpha,alpha'-Trehalose 6-phosphate => D-Glucose + D-Glucose 6-phosphate. H2O + alpha,alpha'-Trehalose 6-phosphate <=> D-Glucose + D-Glucose 6-phosphate (R00837, EC 3.2.1.122, 3.2.1.93). Catalysed by trehalose-6-phosphate hydrolase: treC-1 (LMOL312_0862), treC-2 (LMOL312_1251); maltose-6'-phosphate glucosidase: LMOL312_2315.
  alpha,alpha-Trehalose => alpha,alpha'-Trehalose 6-phosphate. alpha,alpha-Trehalose + Protein N(pi)-phospho-L-histidine <=> alpha,alpha'-Trehalose 6-phosphate + Protein histidine (R02780, EC 2.7.1.201). Catalysed by sugar PTS system EIIA component: LMOL312_1018; trehalose PTS system EIIBC or EIIBCA component: treB (LMOL312_1252).
  Cellobiose => D-Glucose. Cellobiose + H2O <=> 2 D-Glucose (R00306, EC 3.2.1.21). Catalysed by beta-glucosidase: bglX-1 (LMOL312_1736), bglX-2 (LMOL312_2749); beta-glucosidase: LMOL312_0372.
  Cellobiose => 6-Phospho-beta-D-glucosyl-(1,4)-D-glucose. Protein N(pi)-phospho-L-histidine + Cellobiose <=> Protein histidine + 6-Phospho-beta-D-glucosyl-(1,4)-D-glucose (R11172, EC 2.7.1.205). Catalysed by cellobiose PTS system EIIA component: LMOL312_0308, LMOL312_0874, LMOL312_0918, LMOL312_1726, LMOL312_2277, LMOL312_2318, LMOL312_2651, LMOL312_2733, LMOL312_2748; cellobiose PTS system EIIB component: LMOL312_0306, LMOL312_0374, LMOL312_0875, LMOL312_0916, LMOL312_1089, LMOL312_1727, LMOL312_2319, LMOL312_2334, LMOL312_2649, LMOL312_2730, LMOL312_2750; cellobiose PTS system EIIC component: LMOL312_0042, LMOL312_0305, LMOL312_0373, LMOL312_0876, celB (LMOL312_0903), LMOL312_0917, LMOL312_2320, LMOL312_2650, LMOL312_2674, LMOL312_2731, LMOL312_2751.
  6-Phospho-beta-D-glucosyl-(1,4)-D-glucose => D-Glucose 6-phosphate + D-Glucose. 6-Phospho-beta-D-glucosyl-(1,4)-D-glucose + H2O <=> D-Glucose + D-Glucose 6-phosphate (R00839, EC 3.2.1.86). Catalysed by 6-phospho-beta-glucosidase: LMOL312_0530, LMOL312_0544; 6-phospho-beta-glucosidase: LMOL312_0021, LMOL312_0261, LMOL312_0277, LMOL312_0317, LMOL312_0582, bglH (LMOL312_0919), LMOL312_2729, bglA (LMOL312_2739).
  Cellodextrin => Cellobiose + D-Glucose. Cellodextrin + (n-2) H2O <=> (n-2) D-Glucose + Cellobiose (R02887, EC 3.2.1.21). Catalysed by beta-glucosidase: bglX-1, bglX-2; beta-glucosidase: LMOL312_0372.
  Starch <=> Dextrin + Maltose (R02112, EC 3.2.1.133). Catalysed by cyclomaltodextrinase / maltogenic alpha-amylase / neopullulanase: LMOL312_2143.
  Maltose => D-Glucose. Maltose + H2O <=> 2 D-Glucose (R00028, EC 3.2.1.20). Catalysed by alpha-glucosidase: LMOL312_0181.
  Maltose => D-Glucose + beta-D-Glucose 1-phosphate. Maltose + Orthophosphate <=> D-Glucose + beta-D-Glucose 1-phosphate (R01555, EC 2.4.1.8). Catalysed by maltose phosphorylase: LMOL312_2138.
  Maltose => Maltose 6'-phosphate. Protein N(pi)-phospho-L-histidine + Maltose <=> Protein histidine + Maltose 6'-phosphate (R04111, EC 2.7.1.208). Catalysed by sugar PTS system EIIA component: LMOL312_1018.
  Maltose 6'-phosphate => D-Glucose + D-Glucose 6-phosphate. H2O + Maltose 6'-phosphate <=> D-Glucose + D-Glucose 6-phosphate (R00838, EC 3.2.1.122). Catalysed by maltose-6'-phosphate glucosidase: LMOL312_2315.
  Dextrin => D-Glucose. Dextrin + H2O <=> D-Glucose + Dextrin (R01791, EC 3.2.1.10). Catalysed by oligo-1,6-glucosidase: malL-1 (LMOL312_0182), malL-2 (LMOL312_0255).
  Cyclomaltodextrin => Maltodextrin. Cyclomaltodextrin + H2O <=> Maltodextrin (R03122, EC 3.2.1.54). Catalysed by cyclomaltodextrinase / maltogenic alpha-amylase / neopullulanase: LMOL312_2143.
  Maltodextrin => Maltose. Maltodextrin + H2O <=> Maltose (R11262, EC 3.2.1.133). Catalysed by cyclomaltodextrinase / maltogenic alpha-amylase / neopullulanase: LMOL312_2143.
  Sucrose => D-Glucose + D-Fructose. Sucrose + H2O <=> D-Fructose + D-Glucose (R00801, EC 3.2.1.10, 3.2.1.20). Catalysed by oligo-1,6-glucosidase: malL-1, malL-2; alpha-glucosidase: LMOL312_0181.
  D-Fructose => D-Fructose 6-phosphate. ATP + D-Fructose <=> ADP + D-Fructose 6-phosphate (R00760, EC 2.7.1.4). Catalysed by fructokinase: scrK (LMOL312_0812).
  Sucrose <=> D-Fructose + D-Glucose 1-phosphate. Sucrose + Orthophosphate <=> D-Fructose + D-Glucose 1-phosphate (R00803, EC 2.4.1.7). Catalysed by sucrose phosphorylase: gtfA (LMOL312_0256).
  Sucrose => Sucrose 6-phosphate. Sucrose + Protein N(pi)-phospho-L-histidine <=> Sucrose 6-phosphate + Protein histidine (R00811, EC 2.7.1.211). Catalysed by sucrose PTS system EIIBCA or EIIBC component: LMOL312_1664.
  Isomaltose => D-Glucose. Isomaltose + H2O <=> alpha-D-Glucose + D-Glucose (R01718, EC 3.2.1.10). Catalysed by oligo-1,6-glucosidase: malL-1, malL-2.
  beta-D-Glucoside => D-Glucose. beta-D-Glucoside + H2O <=> D-Glucose + ROH (R03527, EC 3.2.1.21). Catalysed by beta-glucosidase: bglX-1, bglX-2; beta-glucosidase: LMOL312_0372.

Compounds on the reference map, across all species:
UDP-glucose; D-Glucose; D-Fructose 6-phosphate; Sucrose; D-Glucose 6-phosphate; D-Fructose; D-Glucose 1-phosphate; Cellobiose; Maltose; Isomaltose; Starch; Dextran; GDP-glucose; ADP-glucose; CDP-glucose; beta-D-Glucose 1-phosphate; alpha,alpha'-Trehalose 6-phosphate; Amylose; Dextrin; Cellulose; beta-D-Glucoside; 1,3-beta-D-Glucan; Cyclomaltodextrin; alpha,alpha-Trehalose; alpha-D-Glucose 1,6-bisphosphate; Levanbiose; Cellodextrin; Maltodextrin; Sucrose 6'-phosphate; Maltose 6'-phosphate; (2,1-beta-D-Fructosyl)n; 6-Phospho-beta-D-glucosyl-(1,4)-D-glucose; 3-Ketosucrose; Levan; 1-alpha-D-[(1->4)-alpha-D-Glucosyl](n-1)-alpha-D-glucopyranoside; Sucrose 6-phosphate; alpha-Maltose 1-phosphate

Related pathways:
  Glycolysis / Gluconeogenesis; Amino sugar and nucleotide sugar metabolism
